Organism: Solanum tuberosum
Source: MapMan bin assignment (PLAZA 5.0)

Genes assigned to this bin (2):
- LOC102593389 (translocase of chloroplast 34, chloroplastic)
- PGSC0003DMG400011646

MapMan bin: Protein translocation > chloroplast > outer envelope TOC translocation system > receptor GTPase (Toc33/Toc34)
Identifier: 23.1.2.3
Parent bin: Protein translocation > chloroplast > outer envelope TOC translocation system
